A KEGG organism pathway
Organism: Okeanomitos corallinicola (Prokaryotes > Bacteria > Cyanobacteriota > Okeanomitos)
Genes are placed on KEGG's reference pathway by orthology. The organism may not use every step.
Only part of this genome's gene assignments is listed here.

[Reaction sequence 1 (genes listed for only part of it)]
Step 1: D-Glucose 1-phosphate => UDP-glucose. Reaction R00289.
Step 2: UDP-glucose => Amylose. Reaction R00292.
Step 3: From the substrate of step 1: D-Glucose 1-phosphate => ADP-glucose. ATP + D-Glucose 1-phosphate <=> Diphosphate + ADP-glucose (R00948, EC 2.7.7.27). Catalysed by glucose-1-phosphate adenylyltransferase: WJM97_17835.
Step 4: ADP-glucose => Amylose. ADP-glucose + Amylose <=> ADP + Amylose (R02421, EC 2.4.1.21). Catalysed by starch synthase: glgA (WJM97_04840), glgA (WJM97_16600).
Step 5: Amylose <=> Starch (R02110, EC 2.4.1.18). Catalysed by 1,4-alpha-glucan branching enzyme: glgB (WJM97_00305).

[Further reactions]
- Starch => Maltodextrin. Starch + n H2O <=> (n+1) Maltodextrin (R11261, EC 3.2.1.68). Catalysed by isoamylase: glgX (WJM97_09330).
- Starch => D-Glucose 1-phosphate. Starch + Orthophosphate <=> Amylose + D-Glucose 1-phosphate (R02111, EC 2.4.1.1). Catalysed by glycogen phosphorylase: glgP (WJM97_04115); 4-alpha-glucanotransferase: malQ (WJM97_12595).
- D-Glucose 1-phosphate => CDP-glucose. CTP + D-Glucose 1-phosphate <=> Diphosphate + CDP-glucose (R00956, EC 2.7.7.33). Catalysed by glucose-1-phosphate cytidylyltransferase: rfbF (WJM97_06660).
- Starch <=> Dextrin + Maltose (R02112, EC 3.2.1.1). Catalysed by alpha-amylase: WJM97_18960.
- Maltose => D-Glucose + Amylose. Amylose + n D-Glucose <=> n Maltose (R05196, EC 2.4.1.25). Catalysed by 4-alpha-glucanotransferase: malQ.
- Maltodextrin => Maltose. Maltodextrin + H2O <=> Maltose (R11262, EC 3.2.1.1). Catalysed by alpha-amylase: WJM97_18960.

The pathway described above: Starch and sucrose metabolism - Okeanomitos corallinicola
KEGG pathway ocf00500
Class: Metabolism > Carbohydrate metabolism

[Modules complete in this genome]
- Glycogen biosynthesis, glucose-1P => glycogen/starch (M00854)
